Organism: Eremomyces bilateralis CBS 781.70. Proteins placed by automatic annotation (unreviewed entries).

Member: tetrahydrofolate synthase (EC 6.3.2.17). Genes: P152DRAFT_445174 (A0A6G1GGA1)
  (6S)-5,6,7,8-tetrahydrofolyl-(gamma-L-Glu)(n) + L-glutamate + ATP = (6S)-5,6,7,8-tetrahydrofolyl-(gamma-L-Glu)(n+1) + ADP + phosphate + H(+) [RHEA:10580]
Other members. Genes: P152DRAFT_270404 (A0A6G1G8K1)

Pathway: tetrahydrofolylpolyglutamate biosynthesis (cofactor biosynthesis) in Eremomyces bilateralis CBS 781.70.
